Organism: Drosophila sechellia. Proteins placed by automatic annotation (unreviewed entries).

Member: medium-chain acyl-CoA dehydrogenase (EC 1.3.8.7). Genes: Dsec\GM24997 (Dsec_GM24997, B4HIV1)
  a medium-chain 2,3-saturated fatty acyl-CoA + oxidized [electron-transfer flavoprotein] + H(+) = a medium-chain (2E)-enoyl-CoA + reduced [electron-transfer flavoprotein] [RHEA:14477]

Pathway: mitochondrial fatty acid beta-oxidation (lipid metabolism) in Drosophila sechellia.
